Organism: Zea mays NC350
Source: MaizeGDB_E2P2_NC350 E2P2 pathway table (computationally predicted pathway/genome database)

Steps:
1. Cd2+ [in] + ATP [in] + H2O [in] => Cd2+ [out] + ADP [in] + phosphate [in] + H+ [in] (EC 7.2.2.21)
   enzyme: Cd(2+)-exporting ATPase, encoded by Zm00036ab098080, Zm00036ab232570, Zm00036ab313030

Genes (3): Zm00036ab098080, Zm00036ab232570, Zm00036ab313030

This is the pathway cadmium transport I

Identifier: PWY-6213
Pathway class: Transport
Evidence in the reference record: experimental
References: PMID 15013746

Summary (from the reference record of this pathway):
Note: The existence of this pathway has been computationally predicted in more than one plant species. The set of predicted target species can be identified by clicking on the computer icon in the upper right corner of the pathway page and reading the CURATOR11 references. Preliminary reviews by PMN curators, based on various criteria, indicate that the pathway might be relevant in the predicted target species. Nevertheless, experimental evidence to support the existence of this pathway in these species was not found through a literature scan. Summary from MetaCyc: Heavy metal transporters are involved acquisition and compartmentation, metal absorption and detoxication. In food crops and economically important plants the excess accumulation of heavy metals is a severe problem and affects yields. On the other hand plants are used to remove excess metal contamination from soils in a process called bioremediation [PMID 15013746]. This pathway describes the transporter involved in the transport of Cd2+.
